Adaptive Immune System

Organism: Schizosaccharomyces pombe
Source: Reactome R-SPO-1280218; GO: adaptive immune response (GO:0002250)

Inferred computationally, by protein orthology, from the curated human pathway; names of forms and residue numbers follow that pathway's proteins.

References, PMID: 16551257, 11861602, 21682741

Parent pathway: Immune System
Child pathways:
- Costimulation by the CD28 family
- Class I MHC mediated antigen processing & presentation
- TCR signaling
- MHC class II antigen presentation
- B Cell Activation

Participating genes (sub-pathways included) (121): SPAC12B10.01c, SPAC13C5.01c, SPAC167.07c, SPAC31A2.04c, SPAC6B12.03c, SPAC6G10.04c, SPBC14F5.10c, SPBC1734.10c, SPBC19C2.10, SPBC4.03c, SPBC577.10, SPBC646.16, SPBP8B7.15c, apc10, apc11, apc2, apc5, ape1, bit61, cdc42, cps3, crs1, cul1, cul3, cut20, cut23, cut4, cut9, cyr1, dbl4, fkh1, hmt1, itt1, jhd1, ksg1, let1, lub1, mam1, mdl1, mms2, mts2, mug30, nuc2, paa1, pam1, par1, par2, pck1, pck2, plc1, pmd1, pof7, pop1, pop3, ppa1, ppa2, pre10, pre3, pre6, pre8, prz1, ptr1, ptr3, pts1, pub1, pub2, pub3, pup1, pup2, pup3, rbx1, rem1, rhp6, rkr1, rpn1, rpn11, rpn12, rpn1301, rpn2, rpn3, rpn501, rpn502, rpn6, rpn7, rpn8, rpn9, rpt1, rpt3, rpt4, rsa4, sar1, sck1, sck2, sec232, sec24, shk1, shk2, sin1, skp1, slp1, srw1, ste20, sxa1, tbp1, tor2, tpp2, ubc1, ubc11, ubc12, ubc13, ubc14, ubc15, ubc4, ubc6, ubc7, ubc8, ubr1, ubr11, ufd2, yps1, ytm1